Photosystem I in Arabidopsis thaliana

Organism: Arabidopsis thaliana. PlantSEED functional roles with their genes and reactions.

alternative photosystem I reaction center subunit X (PsaK2) [plastid]
  genes: none assigned
  hn + Oxidized-ferredoxins + Plastocyanin-Reduced <=> Oxidized-Plastocyanins + Reduced-ferredoxins
photosystem I 4.8K protein (PsaX) [plastid]
  genes: none assigned
  hn + Oxidized-ferredoxins + Plastocyanin-Reduced <=> Oxidized-Plastocyanins + Reduced-ferredoxins
Photosystem I subunit Ia PsaA [plastid]
  genes: psaA (ATCG00350)
  hn + Oxidized-ferredoxins + Plastocyanin-Reduced <=> Oxidized-Plastocyanins + Reduced-ferredoxins
  references: https://doi.org/10.1016/s0005-2728(01)00197-9, https://doi.org/10.1016/S0021-9258(18)89607-7, https://doi.org/10.1016/S0021-9258(19)83887-5, https://doi.org/10.1007/BF00418531, https://doi.org/10.1016/S0005-2728(05)80206-3, https://doi.org/10.1111/j.1399-3054.2008.01103.x
Photosystem I subunit Ib PsaB [plastid]
  genes: psaB (ATCG00340)
  hn + Oxidized-ferredoxins + Plastocyanin-Reduced <=> Oxidized-Plastocyanins + Reduced-ferredoxins
  references: https://doi.org/10.1016/s0005-2728(01)00197-9, https://doi.org/10.1016/S0021-9258(18)89607-7, https://doi.org/10.1016/S0021-9258(19)83887-5, https://doi.org/10.1007/BF00418531, https://doi.org/10.1016/S0005-2728(05)80206-3, https://doi.org/10.1111/j.1399-3054.2008.01103.x
Photosystem I assembly related protein Ycf3 [plastid]
  genes: ycf3 (ATCG00360)
  hn + Oxidized-ferredoxins + Plastocyanin-Reduced <=> Oxidized-Plastocyanins + Reduced-ferredoxins
photosystem I assembly related protein Ycf37 [plastid]
  genes: none assigned
  hn + Oxidized-ferredoxins + Plastocyanin-Reduced <=> Oxidized-Plastocyanins + Reduced-ferredoxins
Photosystem I assembly related protein Ycf4 [plastid]
  genes: ycf4 (ATCG00520)
  hn + Oxidized-ferredoxins + Plastocyanin-Reduced <=> Oxidized-Plastocyanins + Reduced-ferredoxins
photosystem I biogenesis protein BtpA [plastid]
  genes: none assigned
  hn + Oxidized-ferredoxins + Plastocyanin-Reduced <=> Oxidized-Plastocyanins + Reduced-ferredoxins
Photosystem I subunit VII iron-sulfur center PsaC [plastid]
  genes: psaC (ATCG01060)
  hn + Oxidized-ferredoxins + Plastocyanin-Reduced <=> Oxidized-Plastocyanins + Reduced-ferredoxins
  references: https://doi.org/10.1016/s0005-2728(01)00197-9, https://doi.org/10.1016/0014-5793(87)81016-5, https://doi.org/10.1093/oxfordjournals.pcp.a078044, https://doi.org/10.1093/oxfordjournals.jbchem.a122394, https://doi.org/10.1016/0014-5793(88)81143-8, https://doi.org/10.1016/0014-5793(88)80101-7, https://doi.org/10.1016/S0005-2728(05)80206-3, https://doi.org/10.1007/BF00393402
Photosystem I subunit II PsaD [plastid]
  genes: PSAD-2 (AT1G03130), PSAD-1 (AT4G02770)
  hn + Oxidized-ferredoxins + Plastocyanin-Reduced <=> Oxidized-Plastocyanins + Reduced-ferredoxins
  references: https://doi.org/10.1021/bi00245a028, https://doi.org/10.1016/0014-5793(90)80536-R, https://doi.org/10.1016/S0005-2728(05)80206-3, https://doi.org/10.1007/BF00014949, https://doi.org/10.1111/j.1365-313X.2004.02011.x, https://doi.org/10.1007/BF00521277
Photosystem I subunit III precursor, plastocyanin (cyt c553) docking protein PsaF [plastid]
  genes: PSAF (AT1G31330)
  hn + Oxidized-ferredoxins + Plastocyanin-Reduced <=> Oxidized-Plastocyanins + Reduced-ferredoxins
  references: https://doi.org/10.1016/S0005-2728(05)80206-3, https://doi.org/10.1111/j.1399-3054.2008.01103.x, https://doi.org/10.1074/jbc.M002933200, https://doi.org/10.1007/BF00521277, https://doi.org/10.1021/bi00416a007
Photosystem I subunit IV PsaE [plastid]
  genes: PSAE-2 (AT2G20260), PSAE-1 (AT4G28750)
  hn + Oxidized-ferredoxins + Plastocyanin-Reduced <=> Oxidized-Plastocyanins + Reduced-ferredoxins
  references: https://doi.org/10.1046/j.1365-313x.2000.00717.x, https://doi.org/10.1016/S0005-2728(05)80206-3, https://doi.org/10.1016/0014-5793(88)80205-9
Photosystem I subunit IX PsaJ [plastid]
  genes: psaJ (ATCG00630)
  hn + Oxidized-ferredoxins + Plastocyanin-Reduced <=> Oxidized-Plastocyanins + Reduced-ferredoxins
  references: https://doi.org/10.1016/0014-5793(90)81391-Z, https://doi.org/10.1042/BJ20061573, https://doi.org/10.1021/bi982821a
Photosystem I PsaG [plastid]
  genes: PSAG (AT1G55670)
  hn + Oxidized-ferredoxins + Plastocyanin-Reduced <=> Oxidized-Plastocyanins + Reduced-ferredoxins
  references: https://doi.org/10.1016/0014-5793(88)80205-9, https://doi.org/10.1104/pp.002089
Photosystem I PsaN [plastid]
  genes: PSAN (AT5G64040)
  hn + Oxidized-ferredoxins + Plastocyanin-Reduced <=> Oxidized-Plastocyanins + Reduced-ferredoxins
  references: https://doi.org/10.1046/j.1365-313X.1999.00419.x, https://doi.org/10.1016/0014-5793(92)81297-Y
Photosystem I PsaO [plastid]
  genes: PSAO (AT1G08380)
  hn + Oxidized-ferredoxins + Plastocyanin-Reduced <=> Oxidized-Plastocyanins + Reduced-ferredoxins
  references: https://doi.org/10.1074/jbc.M403147200, https://doi.org/10.1016/S0014-5793(01)03253-7
Photosystem I PsaP [plastid]
  genes: PSI-P (AT2G46820)
  hn + Oxidized-ferredoxins + Plastocyanin-Reduced <=> Oxidized-Plastocyanins + Reduced-ferredoxins
  references: https://doi.org/10.1016/j.febslet.2005.07.061, https://doi.org/10.1074/mcp.M300050-MCP200
Photosystem I subunit VI PsaH [plastid]
  genes: PSAH-1 (AT3G16140), PSAH2 (AT1G52230)
  hn + Oxidized-ferredoxins + Plastocyanin-Reduced <=> Oxidized-Plastocyanins + Reduced-ferredoxins
  references: https://doi.org/10.1007/BF00393402, https://doi.org/10.1104/pp.002089
Photosystem I subunit VIII PsaI [plastid]
  genes: psaI (ATCG00510)
  hn + Oxidized-ferredoxins + Plastocyanin-Reduced <=> Oxidized-Plastocyanins + Reduced-ferredoxins
  references: https://doi.org/10.1074/jbc.270.27.16243, https://doi.org/10.1016/S0021-9258(18)51479-4, https://doi.org/10.1093/jxb/erx009, https://doi.org/10.1016/0014-5793(90)81391-Z
Photosystem I subunit X PsaK [plastid]
  genes: PSAK (AT1G30380)
  hn + Oxidized-ferredoxins + Plastocyanin-Reduced <=> Oxidized-Plastocyanins + Reduced-ferredoxins
  references: https://doi.org/10.1016/S0005-2728(05)80206-3, https://doi.org/10.1104/pp.002089, https://doi.org/10.1016/0014-5793(90)81391-Z
Photosystem I subunit XI PsaL [plastid]
  genes: PSAL (AT4G12800)
  hn + Oxidized-ferredoxins + Plastocyanin-Reduced <=> Oxidized-Plastocyanins + Reduced-ferredoxins
  references: https://doi.org/10.1016/S0005-2728(05)80206-3, https://doi.org/10.1016/S0021-9258(19)50253-8
photosystem I subunit XII (PsaM) [plastid]
  genes: none assigned
  hn + Oxidized-ferredoxins + Plastocyanin-Reduced <=> Oxidized-Plastocyanins + Reduced-ferredoxins

Class: Energy